# Glycosphingolipid biosynthesis - lacto and neolacto series - Chelonia mydas (green sea turtle)
KEGG pathway cmy00601
Organism: Chelonia mydas (green sea turtle) (Eukaryotes > Animals > Reptiles > Testudines)
Derived from the reference map by orthology, which does not show that the pathway is active here.
Class: Metabolism > Glycan biosynthesis and metabolism

## Glycosphingolipid biosynthesis, lacto-series, LacCer => Lc4Cer (module M00070, complete in this genome)
(1) Lactosylceramide => Lc3Cer. UDP-N-acetyl-D-glucosamine + Lactosylceramide <=> UDP + Lc3Cer (R05971, EC 2.4.1.206). Catalysed by beta-1,3-N-acetylglucosaminyltransferase 5: B3GNT5 (102930607).
(2) Lc3Cer => Lc4Cer. UDP-D-galactose + Lc3Cer <=> UDP + Lc4Cer (R06006, EC 2.4.1.86). Catalysed by beta-1,3-galactosyltransferase 5: 102940460; beta-1,3-galactosyltransferase 1: B3GALT1 (102936482); beta-1,3-galactosyltransferase 2: 102938962, B3GALT2 (102940833), 119564813.

## Further reactions
* Lc3Cer => Paragloboside. UDP-D-galactose + Lc3Cer <=> UDP + Paragloboside (R05977, EC 2.4.1.275, 2.4.1.-). Catalysed by beta-1,4-galactosyltransferase 1: B4GALT1 (102942662); beta-1,4-galactosyltransferase 2: B4GALT2 (102941864); beta-1,4-galactosyltransferase 3: 102937186, B4GALT3 (102937222); beta-1,4-galactosyltransferase 4: B4GALT4 (102946330).
* Lc4Cer => 3'-isoLM1. CMP-N-acetylneuraminate + Lc4Cer <=> CMP + 3'-isoLM1 (R06153, EC 2.4.3.6). Catalysed by N-acetyllactosaminide alpha-2,3-sialyltransferase (sialyltransferase 6): ST3GAL3 (102937505); beta-galactoside alpha-2,3-sialyltransferase (sialyltransferase 4C): ST3GAL4 (102944986).
* 3'-isoLM1 => Fuc-3'-isoLM1. GDP-L-fucose + 3'-isoLM1 <=> GDP + Fuc-3'-isoLM1 (R06165, EC 2.4.1.65). Catalysed by galactoside 3(4)-fucosyltransferase 3: FUT3 (102942494).
* Lc4Cer => Fuc-Lc4Cer. GDP-L-fucose + Lc4Cer <=> GDP + Fuc-Lc4Cer (R06155, EC 2.4.1.65). Catalysed by galactoside 3(4)-fucosyltransferase 3: FUT3.
* Lc4Cer => IV2Fuc-Lc4Cer. GDP-L-fucose + Lc4Cer <=> GDP + IV2Fuc-Lc4Cer (R06156, EC 2.4.1.69). Catalysed by galactoside 2-L-fucosyltransferase 1/2: 102930615, 102930836, 102941010.
* IV2Fuc-Lc4Cer => IV2Fuc,III4Fuc-Lc4Cer. GDP-L-fucose + IV2Fuc-Lc4Cer <=> GDP + IV2Fuc,III4Fuc-Lc4Cer (R06163, EC 2.4.1.65). Catalysed by galactoside 3(4)-fucosyltransferase 3: FUT3.
* Type IA glycolipid => ALeb glycolipid. GDP-L-fucose + Type IA glycolipid <=> GDP + ALeb glycolipid (R06162, EC 2.4.1.65). Catalysed by galactoside 3(4)-fucosyltransferase 3: FUT3.
* Type IB glycolipid => BLeb glycolipid. GDP-L-fucose + Type IB glycolipid <=> GDP + BLeb glycolipid (R06164, EC 2.4.1.65). Catalysed by galactoside 3(4)-fucosyltransferase 3: FUT3.
* (Gal)3 (Glc)1 (GlcNAc)1 (Cer)1 => Type IB glycolipid. GDP-L-fucose + G00038 <=> GDP + Type IB glycolipid (R06170, EC 2.4.1.69). Catalysed by galactoside 2-L-fucosyltransferase 1/2: 102930615, 102930836, 102941010.
* Paragloboside => nLc5Cer. UDP-N-acetyl-D-glucosamine + Paragloboside <=> UDP + nLc5Cer (R05975, EC 2.4.1.149). Catalysed by N-acetyllactosaminide beta-1,3-N-acetylglucosaminyltransferase: 102933292, B3GNT2 (102936051); beta-1,3-N-acetylglucosaminyltransferase 3: B3GNT3 (102944348); beta-1,3-N-acetylglucosaminyltransferase 4: B3GNT4 (102935807).
* nLc5Cer => nLc6Cer. UDP-D-galactose + nLc5Cer <=> UDP + nLc6Cer (R06033, EC 2.4.1.-). Catalysed by beta-1,4-galactosyltransferase 1: B4GALT1; beta-1,4-galactosyltransferase 3: 102937186, B4GALT3; beta-1,4-galactosyltransferase 4: B4GALT4.
* nLc6Cer => nLc7Cer. UDP-N-acetyl-D-glucosamine + nLc6Cer <=> UDP + nLc7Cer (R05974, EC 2.4.1.149). Catalysed by N-acetyllactosaminide beta-1,3-N-acetylglucosaminyltransferase: 102933292, B3GNT2; beta-1,3-N-acetylglucosaminyltransferase 3: B3GNT3.
* nLc6Cer => VI2Fuc-nLc6. GDP-L-fucose + nLc6Cer <=> GDP + VI2Fuc-nLc6 (R06035, EC 2.4.1.69). Catalysed by galactoside 2-L-fucosyltransferase 1/2: 102930615, 102930836, 102941010.
* VI2Fuc-nLc6 => (Gal)3 (Glc)1 (GlcNAc)2 (LFuc)2 (Cer)1. GDP-L-fucose + VI2Fuc-nLc6 <=> GDP + G00081 (R06076, EC 2.4.1.152, 2.4.1.65). Catalysed by galactoside 3(4)-fucosyltransferase 3: FUT3; 4-galactosyl-N-acetylglucosaminide 3-alpha-L-fucosyltransferase: FUT9 (114022634); galactoside alpha-1,3-fucosyltransferase 4: FUT4 (102946405).
* (Gal)3 (Glc)1 (GlcNAc)2 (LFuc)2 (Cer)1 => Trifucosyl Lewis y. GDP-L-fucose + G00081 <=> GDP + Trifucosyl Lewis y (R06227, EC 2.4.1.152, 2.4.1.65, 2.4.1.-). Catalysed by galactoside 3(4)-fucosyltransferase 3: FUT3; 4-galactosyl-N-acetylglucosaminide 3-alpha-L-fucosyltransferase: FUT9; galactoside alpha-1,3-fucosyltransferase 4: FUT4.
* nLc6Cer => VI3NeuAc-nLc6Cer. CMP-N-acetylneuraminate + nLc6Cer <=> CMP + VI3NeuAc-nLc6Cer (R06037, EC 2.4.3.6). Catalysed by N-acetyllactosaminide alpha-2,3-sialyltransferase (sialyltransferase 10): ST3GAL6 (102947450).
* nLc6Cer => V3Fuc-nLc6Cer. GDP-L-fucose + nLc6Cer <=> GDP + V3Fuc-nLc6Cer (R06038, EC 2.4.1.152, 2.4.1.65, 2.4.1.-). Catalysed by galactoside 3(4)-fucosyltransferase 3: FUT3; 4-galactosyl-N-acetylglucosaminide 3-alpha-L-fucosyltransferase: FUT9; galactoside alpha-1,3-fucosyltransferase 4: FUT4.
* V3Fuc-nLc6Cer => V3Fuc,III3Fuc-nLc6Cer. GDP-L-fucose + V3Fuc-nLc6Cer <=> GDP + V3Fuc,III3Fuc-nLc6Cer (R06221, EC 2.4.1.152, 2.4.1.65, 2.4.1.-). Catalysed by galactoside 3(4)-fucosyltransferase 3: FUT3; 4-galactosyl-N-acetylglucosaminide 3-alpha-L-fucosyltransferase: FUT9; galactoside alpha-1,3-fucosyltransferase 4: FUT4.
* nLc6Cer => (Gal)3 (Glc)1 (GlcNAc)3 (Cer)1. UDP-N-acetyl-D-glucosamine + nLc6Cer <=> UDP + G00077 (R06189, EC 2.4.1.150). Catalysed by N-acetyllactosaminide beta-1,6-N-acetylglucosaminyltransferase: GCNT2 (102930060).
* nLc6Cer => III3Fuc-nLc6Cer. GDP-L-fucose + nLc6Cer <=> GDP + III3Fuc-nLc6Cer (R06230, EC 2.4.1.152, 2.4.1.65, 2.4.1.-). Catalysed by galactoside 3(4)-fucosyltransferase 3: FUT3; 4-galactosyl-N-acetylglucosaminide 3-alpha-L-fucosyltransferase: FUT9; galactoside alpha-1,3-fucosyltransferase 4: FUT4.
* IV3Gala-nLc4-Cer => Type II B antigen. GDP-L-fucose + IV3Gala-nLc4-Cer <=> GDP + Type II B antigen (R06027, EC 2.4.1.-). Catalysed by galactoside 2-L-fucosyltransferase 1/2: 102930615, 102930836, 102941010.
* Type II B antigen => III3,IV2Fuca,IV3Gala-nLc4-Cer. Type II B antigen + GDP-L-fucose <=> III3,IV2Fuca,IV3Gala-nLc4-Cer + GDP (R13174, EC 2.4.1.65). Catalysed by galactoside 3(4)-fucosyltransferase 3: FUT3.
* Paragloboside => IV2Fuc-nLc4Cer. GDP-L-fucose + Paragloboside <=> GDP + IV2Fuc-nLc4Cer (R06024, EC 2.4.1.69). Catalysed by galactoside 2-L-fucosyltransferase 1/2: 102930615, 102930836, 102941010.
* IV2Fuc-nLc4Cer => III3,IV2Fuc-nLc4Cer. GDP-L-fucose + IV2Fuc-nLc4Cer <=> GDP + III3,IV2Fuc-nLc4Cer (R06095, EC 2.4.1.152, 2.4.1.65, 2.4.1.-). Catalysed by galactoside 3(4)-fucosyltransferase 3: FUT3; 4-galactosyl-N-acetylglucosaminide 3-alpha-L-fucosyltransferase: FUT9; galactoside alpha-1,3-fucosyltransferase 4: FUT4.
* Type II A antigen => III3,IV2Fuca,IV3GalNAca-nLc4-Cer. Type II A antigen + GDP-L-fucose <=> III3,IV2Fuca,IV3GalNAca-nLc4-Cer + GDP (R13173, EC 2.4.1.65). Catalysed by galactoside 3(4)-fucosyltransferase 3: FUT3.
* Paragloboside => III3Fuc-nLc4Cer. GDP-L-fucose + Paragloboside <=> GDP + III3Fuc-nLc4Cer (R06025, EC 2.4.1.152, 2.4.1.65, 2.4.1.-). Catalysed by galactoside 3(4)-fucosyltransferase 3: FUT3; 4-galactosyl-N-acetylglucosaminide 3-alpha-L-fucosyltransferase: FUT9; galactoside alpha-1,3-fucosyltransferase 4: FUT4.
* Paragloboside => Sialyl-3-paragloboside. CMP-N-acetylneuraminate + Paragloboside <=> CMP + Sialyl-3-paragloboside (R06026, EC 2.4.3.6). Catalysed by N-acetyllactosaminide alpha-2,3-sialyltransferase (sialyltransferase 10): ST3GAL6.
* Sialyl-3-paragloboside => 3',8'-LD1. CMP-N-acetylneuraminate + Sialyl-3-paragloboside <=> CMP + 3',8'-LD1 (R06032, EC 2.4.3.8). Catalysed by alpha-N-acetylneuraminate alpha-2,8-sialyltransferase (sialyltransferase 8A): ST8SIA1 (102943965).
* Sialyl-3-paragloboside => IV3NeuAc,III3Fuc-nLc4Cer. GDP-L-fucose + Sialyl-3-paragloboside <=> GDP + IV3NeuAc,III3Fuc-nLc4Cer (R06075, EC 2.4.1.65, 2.4.1.-). Catalysed by galactoside 3(4)-fucosyltransferase 3: FUT3; galactoside alpha-1,3-fucosyltransferase 4: FUT4; galactoside alpha-1,3-fucosyltransferase 7: FUT7 (102943296).
* Sialyl-3-paragloboside => IV4GalNAcb-SPG ganglioside. Sialyl-3-paragloboside + UDP-N-acetyl-D-galactosamine <=> IV4GalNAcb-SPG ganglioside + UDP (R13169, EC 2.4.1.165). Catalysed by beta-1,4-N-acetylgalactosaminyltransferase 2: 102939794, 102940015.
* Paragloboside => IV4Gala-nLc4-Cer. UDP-D-galactose + Paragloboside <=> UDP + IV4Gala-nLc4-Cer (R11375, EC 2.4.1.228). Catalysed by lactosylceramide 4-alpha-galactosyltransferase: A4GALT (102947245).
* Paragloboside => PX2. UDP-N-acetyl-D-galactosamine + Paragloboside <=> UDP + PX2 (R11378, EC 2.4.1.79). Catalysed by galactosylgalactosylglucosylceramide beta-D-acetylgalactosaminyltransferase: B3GALNT1 (102942089).
* Gal-TypeIIA glycolipid => Type IIIH glycolipid. GDP-L-fucose + Gal-TypeIIA glycolipid <=> GDP + Type IIIH glycolipid (R06031, EC 2.4.1.69). Catalysed by galactoside 2-L-fucosyltransferase 1/2: 102930615, 102930836, 102941010.
* nLc8Cer => (Gal)4 (Glc)1 (GlcNAc)3 (LFuc)1 (Cer)1. GDP-L-fucose + nLc8Cer <=> GDP + G00084 (R06039, EC 2.4.1.152, 2.4.1.65, 2.4.1.-). Catalysed by galactoside 3(4)-fucosyltransferase 3: FUT3; 4-galactosyl-N-acetylglucosaminide 3-alpha-L-fucosyltransferase: FUT9; galactoside alpha-1,3-fucosyltransferase 4: FUT4.
* (Gal)4 (Glc)1 (GlcNAc)3 (LFuc)1 (Cer)1 => (Gal)4 (Glc)1 (GlcNAc)3 (LFuc)2 (Cer)1. GDP-L-fucose + G00084 <=> GDP + G00085 (R06222, EC 2.4.1.152, 2.4.1.65, 2.4.1.-). Catalysed by galactoside 3(4)-fucosyltransferase 3: FUT3; 4-galactosyl-N-acetylglucosaminide 3-alpha-L-fucosyltransferase: FUT9; galactoside alpha-1,3-fucosyltransferase 4: FUT4.
* (Gal)4 (Glc)1 (GlcNAc)3 (LFuc)2 (Cer)1 => (Gal)4 (Glc)1 (GlcNAc)3 (LFuc)3 (Cer)1. GDP-L-fucose + G00085 <=> GDP + G00086 (R06224, EC 2.4.1.152, 2.4.1.65, 2.4.1.-). Catalysed by galactoside 3(4)-fucosyltransferase 3: FUT3; 4-galactosyl-N-acetylglucosaminide 3-alpha-L-fucosyltransferase: FUT9; galactoside alpha-1,3-fucosyltransferase 4: FUT4.
* (Gal)4 (GalNAc)1 (Glc)1 (GlcNAc)2 (LFuc)1 (Cer)1 => (Gal)4 (GalNAc)1 (Glc)1 (GlcNAc)2 (LFuc)2 (Cer)1. GDP-L-fucose + G00073 <=> GDP + G00074 (R06041, EC 2.4.1.69). Catalysed by galactoside 2-L-fucosyltransferase 1/2: 102930615, 102930836, 102941010.
* GDP-L-fucose + iso-nLc8Cer <=> GDP + Monofucosyllactoisooctaosylceramide (R06085, EC 2.4.1.69). Catalysed by galactoside 2-L-fucosyltransferase 1/2: 102930615, 102930836, 102941010.
* GDP-L-fucose + Monofucosyllactoisooctaosylceramide <=> GDP + G00079 (R06086, EC 2.4.1.69). Catalysed by galactoside 2-L-fucosyltransferase 1/2: 102930615, 102930836, 102941010.
* GDP-L-fucose + iso-nLc8Cer <=> GDP + Monofucosyllactoisooctaosylceramide (R06089, EC 2.4.1.69). Catalysed by galactoside 2-L-fucosyltransferase 1/2: 102930615, 102930836, 102941010.
* GDP-L-fucose + Monofucosyllactoisooctaosylceramide <=> GDP + G00079 (R06090, EC 2.4.1.69). Catalysed by galactoside 2-L-fucosyltransferase 1/2: 102930615, 102930836, 102941010.

## Modules complete in this genome
* Glycosphingolipid biosynthesis, lacto-series, LacCer => Lc4Cer (M00070)
* Glycosphingolipid biosynthesis, neolacto-series, LacCer => nLc4Cer (M00071)
